cis-zeatin biosynthesis

Organism: Spirodela polyrhiza
Source: SpirodelaCyc enzyme list, placed on PMN pathways by enzyme name (computationally predicted pathway/genome database)

Identifier: PWY-2781
Synonyms: cis-cytokinins biosynthesis; tRNA-dependent cytokinin biosynthesis
Pathway class: Cytokinin Biosynthesis
Linked pathways: cis-zeatin -> cytokinin-O-glucosides biosynthesis; prenyl diphosphate -> mevalonate pathway I
Evidence in the reference record: experimental
References: PMID 14726522, 11999372

Summary (from the reference record of this pathway):
General Information: cytokinins have profound physiological roles in plants, e.g. promotion of cell division, release of lateral buds from apical dominance, and delay of senescence. The biological activity of cytokinins have long been studied. However, the uncertainty persists as to how different classes of cytokinins play different roles in plant development. The main form of cytokinin in plant cytoplasmic prenylated-tRNAs is cis-zeatin. Although cis-zeatins can sometimes be found in plants in the tRNA-free form [PMID 12228609], and even be the predominant form of cytokinins in the species Cicer arietinum [PMID 9701607], the physiological relevance of cis-hydroxylated cytokinins remains unclear. Indeed, in plants, it has been shown that cis-cytokinins have only low activity. The most biologically-relevant cytokinins have a trans-hydroxylated N6 side-chain. With the uncovered existence of a zeatin cis-trans isomerase [PMID 12231873] came the postulate that cis-type cytokinins could contribute to the synthesis of trans-type cytokinins. This possibility is however thought to be improbable [PMID 14726522]. In Arabidopsis thaliana the trans-type cytokinins are synthesized in plastids from DMAPP precursors originating from the plastidic methylerythritol (MEP) pathway (see trans-zeatin biosynthesis), conversely the cis-type cytokinins are synthesized through prenylation of tRNA molecules in the cytosol using DMAPP precursors originating from the cytosolic mevalonate (MVA) pathway. Key Notes on the Enzymes: so far only one enzyme has been characterized for the tRNA-dependent cytokinin biosynthesis in Arabidopsis. The tRNA isopentenyltransferase activity of the enzyme encoded by IPT2 was demonstrated by heterologous expression of the gene in yeast [PMID 11999372]. To date no enzyme able to catalyze the stereo-specific hydroxylation of the isoprene side chain has been found and it is not known whether this hydroxylation step occurs after pentenylation of the tRNA adenine using DMAPP as a substrate or whether an hydroxylated analogue of DMAPP could give cis-zeatin-tRNA directly [PMID 11999372].

Reactions in order:
1. prenyl diphosphate + an adenosine37 in tRNA => N6-(3-methylbut-2-en-1-yl)-adenosine37 in tRNA + diphosphate (EC 2.5.1.75; RXN0-6274)
   enzyme: tRNA dimethylallyltransferase, encoded by SPIPO4G0029200, SPIPO0G0008600
2. N6-(3-methylbut-2-en-1-yl)-adenosine37 in tRNA + dioxygen + a reduced two electron carrier => cis-hydroxy-prenyl-tRNA + H2O + an oxidized electron carrier (RXN-4544)
   no enzyme is linked to this step in the database
3. cis-hydroxy-prenyl-tRNA => cis-zeatin riboside monophosphate (RXN-4545)
   no enzyme is linked to this step in the database
4. cis-zeatin riboside monophosphate + H2O => cis-zeatin riboside + phosphate (RXN-4542)
   no enzyme is linked to this step in the database
5. cis-zeatin riboside + H2O => D-ribofuranose + cis-zeatin (RXN-4541)
   no enzyme is linked to this step in the database

Genes (2): SPIPO4G0029200, SPIPO0G0008600
